Organism: Nocardiopsis flavescens. Proteins placed by automatic annotation (unreviewed entries).

Member: pyridoxal 5'-phosphate synthase (glutamine hydrolyzing) (EC 4.3.3.6). Genes: pdxS (SAMN05421803_102347, A0A1M6ENQ8)
  aldehydo-D-ribose 5-phosphate + D-glyceraldehyde 3-phosphate + L-glutamine = pyridoxal 5'-phosphate + L-glutamate + phosphate + 3 H2O + H(+) [RHEA:31507]
Member: pyridoxal 5'-phosphate synthase (glutamine hydrolyzing) (EC 4.3.3.6); glutaminase (EC 3.5.1.2). Genes: pdxT (SAMN05421803_102348, A0A1M6EN95)
  aldehydo-D-ribose 5-phosphate + D-glyceraldehyde 3-phosphate + L-glutamine = pyridoxal 5'-phosphate + L-glutamate + phosphate + 3 H2O + H(+) [RHEA:31507]
  L-glutamine + H2O = L-glutamate + NH4(+) [RHEA:15889]

Pathway: pyridoxal 5'-phosphate biosynthesis (cofactor biosynthesis) in Nocardiopsis flavescens.
